Organism: Medicago truncatula
Source: MapMan bin assignment (PLAZA 5.0)

Genes assigned to this bin (5):
Medtr3g064480, Medtr5g099590, Medtr5g077000, Medtr3g064490, Medtr3g118200

MapMan bin: Carbohydrate metabolism > sucrose metabolism > biosynthesis > cytosolic UDP-glucose pyrophosphorylase
Identifier: 3.1.2.6
Parent bin: Carbohydrate metabolism > sucrose metabolism > biosynthesis
